MapMan bin: RNA processing > RNA modification > tRNA methylation > TRM11-TRM112 tRNA guanosine-methyltransferase complex > component TRM112
Species: Lolium perenne
Database: MapMan bin assignment (PLAZA 5.0)
Identifier: 16.5.7.5.2
Parent bin: RNA processing > RNA modification > tRNA methylation > TRM11-TRM112 tRNA guanosine-methyltransferase complex

Genes assigned to this bin (1):
- V3.Lp_chr2_0G4690
